Pathway: Streptomycin biosynthesis - Acinetobacter thermotolerans
KEGG pathway atv00521
Organism: Acinetobacter thermotolerans (Prokaryotes > Bacteria > other Gammaproteobacteria > Acinetobacter)
Projected from a reference pathway through KEGG orthologs, so not all of it need apply to this organism.
Only part of this genome's gene assignments is listed here.
Class: Metabolism > Biosynthesis of other secondary metabolites

[dTDP-L-Rha biosynthesis, Glc-1P => dTDP-L-Rha (module M00793, partly present)]
(1) D-Glucose 1-phosphate => dTDP-glucose. dTTP + D-Glucose 1-phosphate <=> Diphosphate + dTDP-glucose (R02328, EC 2.7.7.24). Catalysed by glucose-1-phosphate thymidylyltransferase: rfbA (ABEF79_02695).
(2) dTDP-glucose => dTDP-4-oxo-6-deoxy-D-glucose. dTDP-glucose <=> dTDP-4-oxo-6-deoxy-D-glucose + H2O (R06513, EC 4.2.1.46). Catalysed by dTDP-glucose 4,6-dehydratase: rfbB (ABEF79_02690).
(3) dTDP-4-oxo-6-deoxy-D-glucose => dTDP-4-dehydro-beta-L-rhamnose. Reaction R06514.
(4) dTDP-4-dehydro-beta-L-rhamnose => dTDP-L-rhamnose. Reaction R02777.
